Organism: Elaeis guineensis
Source: MapMan bin assignment (PLAZA 5.0)

Transferase (1):
p5.00_sc00158_p0010

Alpha-1,3-glucosyltransferase (1):
p5.00_sc00023_p0199

Alpha-1,2 glucosyltransferase (1):
p5.00_sc00001_p0087

Flippase (1):
p5.00_sc00023_p0078

ALG13-ALG14 transferase heterodimer (4):
p5.00_sc00013_p0119, p5.00_sc00013_p0120, p5.00_sc00077_p0029, p5.00_sc00122_p0014

Beta-1,4-mannosyl-transferase (1):
p5.00_sc00090_p0002

Alpha-1,3/1,6-mannosyltransferase (2):
p5.00_sc00075_p0004, p5.00_sc00392_p0005

Alpha-1,2-mannosyltransferase (2):
p5.00_sc00118_p0009, p5.00_sc00151_p0002

Alpha-1,6 mannosyltransferase (1):
p5.00_sc00002_p0160

Alpha-1,3-mannosyltransferase (1):
p5.00_sc00044_p0112

Alpha-1,2-mannosyltransferase (1):
p5.00_sc00001_p0220

MapMan bin: Protein modification > glycosylation > N-linked glycosylation > dolichol-phosphate-linked oligosaccharide precursor assembly
Identifier: 18.1.1.4
Parent bin: Protein modification > glycosylation > N-linked glycosylation
Child terms with annotated genes: Protein modification > glycosylation > N-linked glycosylation > dolichol-phosphate-linked oligosaccharide precursor assembly > UDP-N-acetylglucosamine-phosphate transferase (ALG7) (1); Protein modification > glycosylation > N-linked glycosylation > dolichol-phosphate-linked oligosaccharide precursor assembly > alpha-1,3-glucosyltransferase (ALG8) (1); Protein modification > glycosylation > N-linked glycosylation > dolichol-phosphate-linked oligosaccharide precursor assembly > alpha-1,2 glucosyltransferase (ALG10) (1); Protein modification > glycosylation > N-linked glycosylation > dolichol-phosphate-linked oligosaccharide precursor assembly > flippase (RFT1) (1); Protein modification > glycosylation > N-linked glycosylation > dolichol-phosphate-linked oligosaccharide precursor assembly > ALG13-ALG14 UDP-N-acetylglucosamine transferase heterodimer (4); Protein modification > glycosylation > N-linked glycosylation > dolichol-phosphate-linked oligosaccharide precursor assembly > beta-1,4-mannosyl-transferase (ALG1) (1); Protein modification > glycosylation > N-linked glycosylation > dolichol-phosphate-linked oligosaccharide precursor assembly > alpha-1,3/1,6-mannosyltransferase (ALG2) (2); Protein modification > glycosylation > N-linked glycosylation > dolichol-phosphate-linked oligosaccharide precursor assembly > alpha-1,2-mannosyltransferase (ALG11) (2); Protein modification > glycosylation > N-linked glycosylation > dolichol-phosphate-linked oligosaccharide precursor assembly > alpha-1,6 mannosyltransferase (ALG12) (1); Protein modification > glycosylation > N-linked glycosylation > dolichol-phosphate-linked oligosaccharide precursor assembly > alpha-1,3-mannosyltransferase (ALG3) (1); Protein modification > glycosylation > N-linked glycosylation > dolichol-phosphate-linked oligosaccharide precursor assembly > alpha-1,2-mannosyltransferase (ALG9) (1)
